L-threonine biosynthesis in Barnesiella intestinihominis YIT 11860

Class: Amino-acid biosynthesis. Proteins placed by automatic annotation (unreviewed entries).

Sub-pathway: L-threonine from L-aspartate
Step 1 of 5: aspartate kinase (EC 2.7.2.4). Genes: HMPREF9448_01574 (K0WWX0), HMPREF9448_01633 (K0XIU6)
  L-aspartate + ATP = 4-phospho-L-aspartate + ADP [RHEA:23776]
Step 1 of 5: aspartate kinase (EC 2.7.2.4); homoserine dehydrogenase (EC 1.1.1.3). Genes: HMPREF9448_00819 (K0XBF3)
  L-aspartate + ATP = 4-phospho-L-aspartate + ADP [RHEA:23776]
  L-homoserine + NAD(+) = L-aspartate 4-semialdehyde + NADH + H(+) [RHEA:15757]
  L-homoserine + NADP(+) = L-aspartate 4-semialdehyde + NADPH + H(+) [RHEA:15761]
Step 2 of 5: aspartate-semialdehyde dehydrogenase (EC 1.2.1.11). Genes: asd (HMPREF9448_02506, K0WSW2)
  L-aspartate 4-semialdehyde + phosphate + NADP(+) = 4-phospho-L-aspartate + NADPH + H(+) [RHEA:24284]
Step 5 of 5: threonine synthase (EC 4.2.3.1). Genes: HMPREF9448_00816 (K0X3U4)
  O-phospho-L-homoserine + H2O = L-threonine + phosphate [RHEA:10840]
